A KEGG organism pathway
Organism: Cupriavidus campinensis (Prokaryotes > Bacteria > Betaproteobacteria > Cupriavidus)
Projected from a reference pathway through KEGG orthologs, so not all of it need apply to this organism.

[Reaction sequence 1]
1) UDP => dUDP. dUDP + Thioredoxin disulfide + H2O <=> Thioredoxin + UDP (R02018, EC 1.17.4.1). Catalysed by ribonucleoside-diphosphate reductase alpha chain: M5D45_10160, M5D45_14505; ribonucleoside-diphosphate reductase beta chain: M5D45_14500.
2) dUDP <=> dUTP. ATP + dUDP <=> ADP + dUTP (R02331, EC 2.7.4.6). Catalysed by nucleoside-diphosphate kinase: ndk (M5D45_10060).
3) dUTP => dUMP. dUTP + H2O <=> dUMP + Diphosphate (R02100, EC 3.6.1.23). Catalysed by dUTP diphosphatase: dut (M5D45_13795).
4) dUMP => dTMP. dUMP + 5,10-Methylenetetrahydrofolate <=> Dihydrofolate + dTMP (R02101, EC 2.1.1.45). Catalysed by thymidylate synthase: M5D45_11940.
5) dTMP => dTDP. ATP + dTMP <=> ADP + dTDP (R02094, EC 2.7.4.9). Catalysed by dTMP kinase: tmk (M5D45_07310).
6) dTDP <=> dTTP. ATP + dTDP <=> ADP + dTTP (R02093, EC 2.7.4.6). Catalysed by nucleoside-diphosphate kinase: ndk.

[Reaction sequence 2]
1) UMP <=> UDP. ATP + UMP <=> ADP + UDP (R00158, EC 2.7.4.22). Catalysed by uridylate kinase: pyrH (M5D45_08590).
2) UDP <=> UTP. ATP + UDP <=> ADP + UTP (R00156, EC 2.7.4.6). Catalysed by nucleoside-diphosphate kinase: ndk.
3) UTP => CTP. ATP + UTP + Ammonia <=> ADP + Orthophosphate + CTP (R00571, EC 6.3.4.2). Catalysed by CTP synthase: M5D45_05225. Alternatively: ATP + UTP + L-Glutamine + H2O <=> ADP + Orthophosphate + CTP + L-Glutamate (R00573, EC 6.3.4.2). Catalysed by CTP synthase: M5D45_05225.
4) CTP <=> CDP. ATP + CDP <=> ADP + CTP (R00570, EC 2.7.4.6). Catalysed by nucleoside-diphosphate kinase: ndk.

[Reaction sequence 3]
1) ADP => dADP. dADP + Thioredoxin disulfide + H2O <=> Thioredoxin + ADP (R02017, EC 1.17.4.1). Catalysed by ribonucleoside-diphosphate reductase alpha chain: M5D45_10160, M5D45_14505; ribonucleoside-diphosphate reductase beta chain: M5D45_14500.
2) dADP => dATP. ATP + dADP <=> ADP + dATP (R01137, EC 2.7.4.6). Catalysed by nucleoside-diphosphate kinase: ndk.
3) New starting compound: GDP => dGDP. dGDP + Thioredoxin disulfide + H2O <=> GDP + Thioredoxin (R02019, EC 1.17.4.1). Catalysed by ribonucleoside-diphosphate reductase alpha chain: M5D45_10160, M5D45_14505; ribonucleoside-diphosphate reductase beta chain: M5D45_14500.
4) dGDP => dGTP. ATP + dGDP <=> ADP + dGTP (R01857, EC 2.7.4.6). Catalysed by nucleoside-diphosphate kinase: ndk.
5) New starting compound: CDP => dCDP. dCDP + Thioredoxin disulfide + H2O <=> Thioredoxin + CDP (R02024, EC 1.17.4.1). Catalysed by ribonucleoside-diphosphate reductase alpha chain: M5D45_10160, M5D45_14505; ribonucleoside-diphosphate reductase beta chain: M5D45_14500.
6) dCDP <=> dCTP. ATP + dCDP <=> ADP + dCTP (R02326, EC 2.7.4.6). Catalysed by nucleoside-diphosphate kinase: ndk.
7) New starting compound: UDP => dUDP. Reaction R02018 (M5D45_10160, M5D45_14505, M5D45_14500), as in step 1 of reaction sequence 1.
8) dUDP <=> dUTP. Reaction R02331 (ndk), as in step 2 of reaction sequence 1.

[Reaction sequence 4]
1) L-Glutamine => Carbamoyl phosphate. 2 ATP + L-Glutamine + HCO3- + H2O <=> 2 ADP + Orthophosphate + L-Glutamate + Carbamoyl phosphate (R00575, EC 6.3.5.5). Catalysed by carbamoyl-phosphate synthase large subunit: carB (M5D45_10745); carbamoyl-phosphate synthase small subunit: carA (M5D45_10755).
2) Carbamoyl phosphate => N-Carbamoyl-L-aspartate. Carbamoyl phosphate + L-Aspartate <=> Orthophosphate + N-Carbamoyl-L-aspartate (R01397, EC 2.1.3.2). Catalysed by aspartate carbamoyltransferase catalytic subunit: M5D45_12950.
3) N-Carbamoyl-L-aspartate <=> (S)-Dihydroorotate. (S)-Dihydroorotate + H2O <=> N-Carbamoyl-L-aspartate (R01993, EC 3.5.2.3). Catalysed by dihydroorotase: pyrC (M5D45_02200), M5D45_12945.
4) (S)-Dihydroorotate <=> Orotate. (S)-Dihydroorotate + Quinone <=> Orotate + Hydroquinone (R01868, EC 1.3.5.2). Catalysed by dihydroorotate dehydrogenase: M5D45_06100.
5) Orotate + 5-Phospho-alpha-D-ribose 1-diphosphate <=> Orotidine 5'-phosphate. Orotidine 5'-phosphate + Diphosphate <=> Orotate + 5-Phospho-alpha-D-ribose 1-diphosphate (R01870, EC 2.4.2.10). Catalysed by orotate phosphoribosyltransferase: pyrE (M5D45_00900).
6) Orotidine 5'-phosphate => UMP. Orotidine 5'-phosphate <=> UMP + CO2 (R00965, EC 4.1.1.23). Catalysed by orotidine-5'-phosphate decarboxylase: pyrF (M5D45_14345).

[Reaction sequence 5 (genes listed for only part of it)]
1) Uracil <=> 5,6-Dihydrouracil. Reaction R00978 or R00977. No gene is listed for this step.
2) 5,6-Dihydrouracil <=> 3-Ureidopropionate. 5,6-Dihydrouracil + H2O <=> 3-Ureidopropionate (R02269, EC 3.5.2.2). Catalysed by dihydropyrimidinase: hydA (M5D45_19900).
3) 3-Ureidopropionate => beta-Alanine. 3-Ureidopropionate + H2O <=> beta-Alanine + CO2 + Ammonia (R00905, EC 3.5.1.6). Catalysed by beta-ureidopropionase / N-carbamoyl-L-amino-acid hydrolase: M5D45_06370, M5D45_06430, M5D45_20060.
4) New starting compound: Thymine <=> (R)-5,6-Dihydrothymine. Reaction R01415 or R11026. No gene is listed for this step.
5) (R)-5,6-Dihydrothymine <=> (R)-3-Ureidoisobutyrate. (R)-5,6-Dihydrothymine + H2O <=> (R)-3-Ureidoisobutyrate (R03055, EC 3.5.2.2). Catalysed by dihydropyrimidinase: hydA.
6) (R)-3-Ureidoisobutyrate => (R)-3-Amino-2-methylpropanoate. (R)-3-Ureidoisobutyrate + H2O <=> (R)-3-Amino-2-methylpropanoate + CO2 + Ammonia (R04666, EC 3.5.1.6). Catalysed by beta-ureidopropionase / N-carbamoyl-L-amino-acid hydrolase: M5D45_06370, M5D45_06430, M5D45_20060.

[Further reactions]
* 3-Oxopropanoate => 3-Hydroxypropanoate. 3-Hydroxypropanoate + NADP+ <=> 3-Oxopropanoate + NADPH + H+ (R09289, EC 1.1.1.-). Catalysed by 3-hydroxypropanoate dehydrogenase: M5D45_05020; 3-hydroxy acid dehydrogenase / malonic semialdehyde reductase: ydfG (M5D45_19090).
* Uracil => UMP. UMP + Diphosphate <=> Uracil + 5-Phospho-alpha-D-ribose 1-diphosphate (R00966, EC 2.4.2.9). Catalysed by uracil phosphoribosyltransferase: upp (M5D45_03895), upp (M5D45_22705); pyrimidine operon attenuation protein / uracil phosphoribosyltransferase: pyrR (M5D45_12955).
* UMP => Uridine. UMP + H2O <=> Uridine + Orthophosphate (R00963, EC 3.1.3.5). Catalysed by 5'/3'-nucleotidase: surE (M5D45_10100).
* Uridine <=> Uracil. Uridine + Orthophosphate <=> Uracil + alpha-D-Ribose 1-phosphate (R01876, EC 2.4.2.2). Catalysed by purine/pyrimidine-nucleoside phosphorylase: M5D45_13865.
* dUMP => dUDP. ATP + dUMP <=> ADP + dUDP (R02098, EC 2.7.4.9). Catalysed by dTMP kinase: tmk.
* dUMP => Deoxyuridine. dUMP + H2O <=> Deoxyuridine + Orthophosphate (R02102, EC 3.1.3.5). Catalysed by 5'/3'-nucleotidase: surE.
* Deoxyuridine <=> Uracil. Deoxyuridine + Orthophosphate <=> Uracil + 2-Deoxy-D-ribose 1-phosphate (R02484, EC 2.4.2.4). Catalysed by thymidine phosphorylase: M5D45_05560, phnN (M5D45_06935).
* dTMP => Thymidine. dTMP + H2O <=> Thymidine + Orthophosphate (R01569, EC 3.1.3.5). Catalysed by 5'/3'-nucleotidase: surE.
* Thymidine <=> Thymine + 2-Deoxy-D-ribose 1-phosphate. Thymidine + Orthophosphate <=> Thymine + 2-Deoxy-D-ribose 1-phosphate (R01570, EC 2.4.2.2, 2.4.2.4). Catalysed by thymidine phosphorylase: M5D45_05560, phnN; purine/pyrimidine-nucleoside phosphorylase: M5D45_13865.
* dTTP => dTMP. dTTP + H2O <=> dTMP + Diphosphate (R11323, EC 3.6.1.-). Catalysed by nucleoside triphosphate pyrophosphatase: M5D45_03855.
* UTP => UMP. UTP + H2O <=> UMP + Diphosphate (R00662, EC 3.6.1.-). Catalysed by nucleoside triphosphate pyrophosphatase: M5D45_03855; UTP pyrophosphatase: M5D45_15180.
* CTP => CMP. CTP + H2O <=> CMP + Diphosphate (R00515, EC 3.6.1.-). Catalysed by nucleoside triphosphate pyrophosphatase: M5D45_03855.
* Cytosine => Uracil. Cytosine + H2O <=> Uracil + Ammonia (R00974, EC 3.5.4.1). Catalysed by cytosine/creatinine deaminase: M5D45_22735.
* Cytosine <=> Cytidine. Cytidine + Orthophosphate <=> Cytosine + alpha-D-Ribose 1-phosphate (R02296, EC 2.4.2.2). Catalysed by purine/pyrimidine-nucleoside phosphorylase: M5D45_13865.
* CMP => Cytidine. CMP + H2O <=> Cytidine + Orthophosphate (R00511, EC 3.1.3.5). Catalysed by 5'/3'-nucleotidase: surE.
* CMP <=> CDP. ATP + CMP <=> ADP + CDP (R00512, EC 2.7.4.25). Catalysed by CMP/dCMP kinase: cmk (M5D45_03585).
* dCMP => Deoxycytidine. dCMP + H2O <=> Deoxycytidine + Orthophosphate (R01664, EC 3.1.3.5). Catalysed by 5'/3'-nucleotidase: surE.
* dCMP <=> dCDP. ATP + dCMP <=> ADP + dCDP (R01665, EC 2.7.4.25). Catalysed by CMP/dCMP kinase: cmk.
* 2'-Deoxy-5-hydroxymethylcytidine-5'-diphosphate => 2'-Deoxy-5-hydroxymethylcytidine-5'-triphosphate. 2'-Deoxy-5-hydroxymethylcytidine-5'-diphosphate + ATP <=> 2'-Deoxy-5-hydroxymethylcytidine-5'-triphosphate + ADP (R00139, EC 2.7.4.6). Catalysed by nucleoside-diphosphate kinase: ndk.
* dCTP => dUTP. dCTP + H2O <=> dUTP + Ammonia (R02325, EC 3.5.4.13). Catalysed by dCTP deaminase: dcd (M5D45_13035).
* 5-Methylcytosine => Thymine. 5-Methylcytosine + H2O <=> Thymine + Ammonia (R01411, EC 3.5.4.1). Catalysed by cytosine/creatinine deaminase: M5D45_22735.
* 2',3'-Cyclic UMP => 3'-UMP. 2',3'-Cyclic UMP + H2O <=> 3'-UMP (R03538, EC 3.1.4.16). Catalysed by 2',3'-cyclic-nucleotide 2'-phosphodiesterase / 3'-nucleotidase: M5D45_03090.
* 3'-UMP => Uridine. 3'-UMP + H2O <=> Uridine + Orthophosphate (R01877, EC 3.1.3.6). Catalysed by 2',3'-cyclic-nucleotide 2'-phosphodiesterase / 3'-nucleotidase: M5D45_03090; 5'/3'-nucleotidase: surE.
* 2',3'-Cyclic CMP => 3'-CMP. 2',3'-Cyclic CMP + H2O <=> 3'-CMP (R03929, EC 3.1.4.16). Catalysed by 2',3'-cyclic-nucleotide 2'-phosphodiesterase / 3'-nucleotidase: M5D45_03090.
* 3'-CMP => Cytidine. 3'-CMP + H2O <=> Cytidine + Orthophosphate (R02370, EC 3.1.3.6). Catalysed by 2',3'-cyclic-nucleotide 2'-phosphodiesterase / 3'-nucleotidase: M5D45_03090; 5'/3'-nucleotidase: surE.

[Compounds on the reference map, across all species]
UDP; DNA; RNA; CMP; CTP; L-Glutamine; UTP; Urea; beta-Alanine; UMP; Uracil; CDP; 5-Phospho-alpha-D-ribose 1-diphosphate; Carbamoyl phosphate; Thymine; Thymidine; 3-Oxopropanoate; dCMP; Orotate; Uridine; (S)-Dihydroorotate; dTDP; dTMP; dUMP; Cytosine; Malonate; 5,6-Dihydrouracil; N-Carbamoyl-L-aspartate; dCTP; dTTP; dUTP; Cytidine; Deoxyuridine; 2-Deoxy-D-ribose 1-phosphate; dCDP; Barbiturate; Deoxycytidine; 3',5'-Cyclic CMP; 3-Hydroxypropanoate; Orotidine 5'-phosphate; Pseudouridine 5'-phosphate; (R)-3-Amino-2-methylpropanoate; dUDP; 3'-UMP; Carbamate; Pseudouridine; Methylmalonate; 2',3'-Cyclic CMP; 2',3'-Cyclic UMP; 5-Methylcytosine; 3-Ureidopropionate; 5-Hydroxymethyldeoxycytidylate; 5-Methylbarbiturate; 3'-CMP; P1,P4-Bis(5'-uridyl) tetraphosphate; 2'-Deoxy-5-hydroxymethylcytidine-5'-diphosphate; 2'-Deoxy-5-hydroxymethylcytidine-5'-triphosphate; 3-Oxo-3-ureidopropanoate; (Z)-3-Ureidoacrylate peracid; (Z)-3-Peroxyaminoacrylate; Aminoacrylate; Ureidoacrylate; 3-Oxo-3-ureidoisobutyrate; (R)-5,6-Dihydrothymine; (R)-3-Ureidoisobutyrate; 3',5'-Cyclic UMP

The pathway described above: Pyrimidine metabolism - Cupriavidus campinensis
KEGG pathway ccam00240
Class: Metabolism > Nucleotide metabolism

[Modules complete in this genome]
* Pyrimidine ribonucleotide biosynthesis, UMP => UDP/UTP,CDP/CTP (M00052)
* Deoxyribonucleotide biosynthesis, ADP/GDP/CDP/UDP => dATP/dGTP/dCTP/dUTP (M00053)
* Pyrimidine deoxyribonucleotide biosynthesis, UDP => dTTP (M00938)

[Related pathways]
* Pentose phosphate pathway; Arginine biosynthesis; Alanine, aspartate and glutamate metabolism; Valine, leucine and isoleucine degradation; beta-Alanine metabolism
